One subsystem of 41447 (GEMsforTrophicLevels), a genome-scale metabolic model of Seriola dumerili: 79 reactions and 62 genes.

- H+ + phenylalanine -> CO2 + phenethylamine in the cytosol. HMR_4681 (EC 4.1.1.28), encoded by ddc.
- H2O + O2 + phenethylamine -> H+ + H2O2 + NH3 + phenylacetaldehyde in the cytosol. HMR_4682 (EC 1.4.3.4, 1.4.3.21), encoded by aoc1 or si:ch211-127i16.2 or maoa or aoc2.
- H2O + NAD+ + phenylacetaldehyde -> 2 H+ + NADH + phenylacetate in the cytosol. HMR_4683 (EC 1.2.1.5, 1.2.1.39), encoded by aldh9a1b or aldh1a3 or aldh3b4 or aldh3a2b or LOC111226283 or aldh3b1. PMID 15230339.
- 2 H+ + NADPH + phenylacetate <-> H2O + NADP+ + phenylacetaldehyde in the cytosol. HMR_4686 (EC 1.2.1.5), encoded by aldh9a1b or aldh1a3 or aldh3b4 or aldh3a2b or LOC111226283 or aldh3b1. PMID 17379813, 18621017.
- H+ + NADPH + O2 + phenethylamine -> H2O + NADP+ + tyramine in the cytosol. Formation of Tyraminium, no gene assigned. PMID 23683503.
- PAPS + tyramine -> H+ + PAP + tyramine-O-sulfate in the cytosol. HMR_8535 (EC 2.8.2.1), encoded by LOC111227905 or sult5a1 or LOC111219889 or LOC111220026 or sult2st3 or ENSSDUG00000013164 or LOC111217366 or LOC111217365 or ENSSDUG00000013871.
- H+ + NADPH + O2 + tyramine -> dopamine + H2O + NADP+ in the cytosol. Formation of Dopamine, no gene assigned. PMID 23683503.
- dopamine + PAPS -> dopamine-3-O-sulfate + H+ + PAP in the cytosol. HMR_7689 (EC 2.8.2.1), encoded by LOC111227905 or sult5a1 or LOC111219889 or LOC111220026 or sult2st3 or ENSSDUG00000013164 or LOC111217366 or LOC111217365 or ENSSDUG00000013871.
- dopamine + PAPS -> H+ + PAP + Dopamine 4-O-Sulphate in the cytosol. Dopamine 4-O-Sulfotransferase (EC 2.8.2.1), encoded by LOC111227905 or sult5a1 or LOC111219889 or LOC111220026 or sult2st3 or ENSSDUG00000013164 or LOC111217366 or LOC111217365 or ENSSDUG00000013871. PMID 23683503.
- dopamine + UDP-glucuronate -> H+ + UDP + Dopamine-4-O-Glucuronide in the cytosol. Dopamine 4-O-Glucuronidation (EC 2.4.1.17), encoded by (chpf2 and chsy1) or LOC111230915 or csgalnact2 or csgalnact1a. PMID 19116261.
- dopamine + UDP-glucuronate -> H+ + UDP + Dopamine-3-O-Glucuronide in the cytosol. Dopamine 3-O-Glucuronidation (EC 2.4.1.17), encoded by (chpf2 and chsy1) or LOC111230915 or csgalnact2 or csgalnact1a. PMID 23683503.
- 2 dopamine + O2 -> 2 dopamine-O-quinone + 2 H2O in the cytosol. Tyrosinase: Dopamine Oxidation (EC 1.14.18.1), encoded by tyr or LOC111217124. PMID 10563835.
- dopamine-O-quinone + H2O2 -> H2O + 6-Hydroxydopamine-Quinone in the cytosol. Dopamine-O-Quinone Oxidase, no gene assigned. PMID 10563835.
- cysteine + dopamine-O-quinone -> 5-S-Cysteinyldopamine in the cytosol. Dopamine-O-Quinone Cysteine Addition, no gene assigned. PMID 9952424.
- homogentisate + NADPH + O2 -> CO2 + gentisate aldehyde + H2O + NADP+ in the cytosol. HMR 4702 (EC 4.1.1.-), no gene assigned.
- gentisate aldehyde + H2O + NAD+ -> 2,5-dihydroxybenzoate + 2 H+ + NADH in the cytosol. HMR_4703 (EC 1.2.1.29), encoded by aox6. PMID 11569919, 16143537.
- gentisate aldehyde + H2O + O2 -> 2,5-dihydroxybenzoate + H+ + H2O2 in the cytosol. HMR_4704 (EC 1.2.3.1), encoded by aox6. PMID 11569919, 16143537.
- noradrenaline + PAPS -> H+ + norepinephrine sulfate + PAP in the cytosol. HMR_8094, encoded by LOC111227905 or sult5a1 or LOC111219889 or LOC111220026 or sult2st3 or ENSSDUG00000013164 or LOC111217366 or LOC111217365 or ENSSDUG00000013871.
- H2O + methylamine + O2 -> formaldehyde + H+ + H2O2 + NH3 in the cytosol. HMR_8529 (EC 1.4.3.6, 1.4.3.21, 1.4.3.22), encoded by aoc1 or aoc2.
- formaldehyde + GSH <-> hydroxymethylglutathione in the cytosol. HMR_3935 (EC 4.4.1.22), encoded by hmgcl.
- formaldehyde + GSH + NAD+ <-> formylglutathione + H+ + NADH in the cytosol. HMR_8530 (EC 1.1.1.1), encoded by LOC111232378 or adhfe1 or LOC111225468 or LOC111225464 or LOC111225847.
- PAPS + triiodothyronine -> 3,5,3-triiodothyronine-4-sulfate + H+ + PAP in the cytosol. HMR_8534 (EC 2.8.2.1), encoded by LOC111227905 or sult5a1 or LOC111219889 or LOC111220026 or sult2st3 or ENSSDUG00000013164 or LOC111217366 or LOC111217365 or ENSSDUG00000013871.
- O2 + tetrahydrobiopterin + tyrosine -> 4alpha-hydroxytetrahydrobiopterin + L-dopa in the cytosol. HMR_8537 (EC 1.14.16.2), encoded by th.
- 2 L-dopa + O2 -> 2 H2O + 2 L-dopaquinone in the cytosol. HMR_8542 (EC 1.14.18.1), encoded by tyr or LOC111217124.
- O2 + 2 tyrosine -> 2 L-dopa in the cytosol. HMR_8541 (EC 1.14.18.1), encoded by tyr or LOC111217124.
- 2 4-coumarate + O2 -> 2 caffeate in the cytosol. HMR_8630 (EC 1.14.18.1), encoded by tyr or LOC111217124.
- H2O + methylamine + O2 -> formaldehyde + H2O2 + NH4+ in the cytosol. Methylamine Oxidase (EC 1.4.3.6), encoded by aoc1 or aoc2. PMID 11136547, 14715500, 9131641.
- 5,6-dihydroxyindole-2-carboxylate -> Melanin in the cytosol. Tyrosinase, encoded by tyrp1b or tyrp1. PMID 9434945.
- H2O + 3,3-diiodo-L-thyronine-4-O-sulfate <-> H+ + sulfate + 3,3-diiodo-L-thyronine in the Golgi apparatus. Steryl-Sulfatase (EC 3.1.6.2), encoded by sts. PMID 11861502, 2765556, 3988241, 7263841, 8767510.
- H2O + 3,5-diiodo-L-thyronine-4-O-sulfate <-> H+ + sulfate + 3,5-diiodo-L-thyronine in the Golgi apparatus. Steryl-Sulfatase (EC 3.1.6.2), encoded by sts. PMID 11861502, 2765556, 3988241, 7263841, 8767510.
- H2O + 3-monoiodo-L-thyronine-4-O-sulfate <-> H+ + sulfate + 3-monoiodo-L-thyronine in the Golgi apparatus. Steryl-Sulfatase (EC 3.1.6.2), encoded by sts. PMID 11861502, 2765556, 3988241, 7263841, 8767510.
- H2O + 3,3-diiodo-L-thyronine-4-O-sulfate <-> 3,3-diiodo-L-thyronine + H+ + sulfate in the endoplasmic reticulum. Steryl-Sulfatase (EC 3.1.6.2), encoded by sts. PMID 11861502, 2765556, 3988241, 7263841, 8767510.
- H2O + 3,5-diiodo-L-thyronine-4-O-sulfate <-> 3,5-diiodo-L-thyronine + H+ + sulfate in the endoplasmic reticulum. Steryl-Sulfatase (EC 3.1.6.2), encoded by sts. PMID 11861502, 2765556, 3988241, 7263841, 8767510.
- H2O + 3-monoiodo-L-thyronine-4-O-sulfate <-> 3-monoiodo-L-thyronine + H+ + sulfate in the endoplasmic reticulum. Steryl-Sulfatase (EC 3.1.6.2), encoded by sts. PMID 11861502, 2765556, 3988241, 7263841, 8767510.
- UDP-glucuronate + 3,5,3,5-Tetraiodothyroacetate -> H+ + UDP + 3,5,3,5-Tetraiodothyroacetate-Beta-D-Glucuronoside in the cytosol. Glucuronosyltransferase (EC 2.4.1.17), encoded by LOC111228806 or LOC111228807 or ugt1a1. PMID 3090812, 7364927, 8070342, 9633995.
- UDP-glucuronate + 3,5,3,5-Tetraiodothyroacetate -> H+ + UDP + 3,5,3,5-Tetraiodothyroacetate-Beta-D-Glucuronoside in the endoplasmic reticulum. Glucuronosyltransferase (EC 2.4.1.17), encoded by LOC111228806 or LOC111228807 or LOC111234956 or LOC111219179 or LOC111219188 or ENSSDUG00000005340 or LOC111219581 or LOC111240200 or ugt1a1 or ENSSDUG00000013624 or LOC111217132 or LOC111217152 or ugt5g1 or LOC111229591 or LOC111236529. PMID 3090812, 7364927, 8070342, 9633995.
- UDP-glucuronate + 3,3,5-Triiodothyroacetate -> H+ + UDP + 3,3,5-Triiodothyroacetate-Beta-D-Glucuronoside in the cytosol. Glucuronosyltransferase (EC 2.4.1.17), encoded by LOC111228806 or LOC111228807 or ugt1a1. PMID 2229315, 8070342, 9633995.
- UDP-glucuronate + 3,3,5-Triiodothyroacetate -> H+ + UDP + 3,3,5-Triiodothyroacetate-Beta-D-Glucuronoside in the endoplasmic reticulum. Glucuronosyltransferase (EC 2.4.1.17), encoded by LOC111228806 or LOC111228807 or LOC111234956 or LOC111219179 or LOC111219188 or ENSSDUG00000005340 or LOC111219581 or LOC111240200 or ugt1a1 or ENSSDUG00000013624 or LOC111217132 or LOC111217152 or ugt5g1 or LOC111229591 or LOC111236529. PMID 2229315, 8070342, 9633995.
- UDP-glucuronate + 3,5,3-Triiodothyroacetate -> H+ + UDP + 3,5,3-Triiodothyroacetate-Beta-D-Glucuronoside in the cytosol. Glucuronosyltransferase (EC 2.4.1.17), encoded by LOC111228806 or LOC111228807 or ugt1a1. PMID 2229315, 8070342, 9633995.
- UDP-glucuronate + 3,5,3-Triiodothyroacetate -> H+ + UDP + 3,5,3-Triiodothyroacetate-Beta-D-Glucuronoside in the endoplasmic reticulum. Glucuronosyltransferase (EC 2.4.1.17), encoded by LOC111228806 or LOC111228807 or LOC111234956 or LOC111219179 or LOC111219188 or ENSSDUG00000005340 or LOC111219581 or LOC111240200 or ugt1a1 or ENSSDUG00000013624 or LOC111217132 or LOC111217152 or ugt5g1 or LOC111229591 or LOC111236529. PMID 2229315, 8070342, 9633995.
- UDP-glucuronate + 3,5-Diiodothyroacetate -> H+ + UDP + 3,5-Diiodothyroacetate-Beta-D-Glucuronoside in the cytosol. Glucuronosyltransferase (EC 2.4.1.17), encoded by LOC111228806 or LOC111228807 or ugt1a1. PMID 2627761, 7410532, 8070342, 9633995.
- UDP-glucuronate + 3,5-Diiodothyroacetate -> H+ + UDP + 3,5-Diiodothyroacetate-Beta-D-Glucuronoside in the endoplasmic reticulum. Glucuronosyltransferase (EC 2.4.1.17), encoded by LOC111228806 or LOC111228807 or LOC111234956 or LOC111219179 or LOC111219188 or ENSSDUG00000005340 or LOC111219581 or LOC111240200 or ugt1a1 or ENSSDUG00000013624 or LOC111217132 or LOC111217152 or ugt5g1 or LOC111229591 or LOC111236529. PMID 2627761, 7410532, 8070342, 9633995.
- GSH + L-dopaquinone <-> 5-S-glutathionyl-L-dopa in the peroxisome. Glutathione Transferase (EC 2.5.1.18), encoded by gstk1. PMID 10903891.
- GSH + adrenochrome <-> 5-S-glutathionyl-adrenochrome hydroquinone in the peroxisome. Glutathione Transferase (EC 2.5.1.18), encoded by gstk1. PMID 9038184, 9164836.
- GSH + noradrenochrome <-> 5-S-glutathionyl-noradrenochrome hydroquinone in the peroxisome. Glutathione Transferase (EC 2.5.1.18), encoded by gstk1. PMID 9038184, 9164836.
- GSH + L-dopachrome <-> 5-S-glutathionyl-dopachrome hydroquinone in the peroxisome. Glutathione Transferase (EC 2.5.1.18), encoded by gstk1. PMID 10903891.
- GSH + dopaminochrome <-> 5-S-glutathionyl-aminochrome reduced in the peroxisome. Glutathione Transferase (EC 2.5.1.18), encoded by gstk1. PMID 10783391, 12042665, 12618591, 12720545, 14742434, 1885604, 2034681, 2345169, 7587384, 7789971, 8276420, 8307579, 8473333, 8617495, 8703034, 9278457, 9396740, 9417084, 9480897, 9503014.
- H2O2 + dopamine -> 2 H2O + dopamine-O-quinone in the lysosome. Peroxidase (EC 1.11.1.7), encoded by epx. PMID 9164836.
- H2O2 + dopamine -> 2 H2O + dopamine-O-quinone in the peroxisome. Peroxidase (EC 1.11.1.7), no gene assigned. PMID 9164836.
- GSH + dopamine-O-quinone <-> 5-S-glutathionyl-dopamine in the peroxisome. Glutathione Transferase (EC 2.5.1.18), encoded by gstk1. PMID 10903891, 9164836.
- O2 + hordenine -> H2O + N,N-dimethyldopaminequinone in the Golgi apparatus. Tyrosinase (EC 1.14.18.1), encoded by tyr or LOC111217124. PMID 10620346.
- O2 + hordenine -> H2O + N,N-dimethyldopaminequinone in the lysosome. Tyrosinase (EC 1.14.18.1), encoded by tyr or LOC111217124. PMID 10620346.
- noradrenaline -> 5 H+ + noradrenochrome in the endoplasmic reticulum. Methionine Synthase (EC 2.1.1.13), no gene assigned.
- acetyl-CoA + tyrosine -> CoA + H+ + N-Acetyl-Tyrosine in the mitochondria. Acetylation of Tyrosine (EC 2.3.1.1), no gene assigned. PMID 7705801, 2507878, 11005799.
- fumarylacetoacetate + H+ + NADH -> NAD+ + Succinyl-Acetoacetate in the cytosol. Alternative Route for Formation of Succinylacetone, from Fumarylacetoacetate, no gene assigned. PMID 270706, 8790725, 12052898, 16448836, 7246125, 8776026.
- H+ + Succinyl-Acetoacetate -> CO2 + Succinylacetone in the cytosol. Alternative Route for Formation of Succinylacetone, from Succinyl-Acetoacetate, no gene assigned. PMID 270706, 8790725, 12052898, 16448836, 7246125, 8776026.
- 4-maleylacetoacetate + H+ + NADH -> NAD+ + Succinyl-Acetoacetate in the cytosol. Alternative Route for Formation of Succinylacetone, from Maleylacetoacetate, no gene assigned. PMID 270706, 8790725, 12052898, 16448836, 7246125, 8776026.
- 3-O-methyldopa + AKG <-> glutamate + Vanilpyruvic Acid in the cytosol. Formation of Vanilpyruvic Acid from Vanilalanine (EC 2.6.1.2), encoded by si:ch211-217a12.1 or gpt.
- H+ + NADH + Vanilpyruvic Acid <-> NAD+ + Vanil-Lactate in the cytosol. Formation of Vanil-Lactate, no gene assigned.
- acetyl-CoA + 3-O-methyldopa -> CoA + H+ + N-Acetylvanilalanine in the mitochondria. Acetylation of 3-Methoxy-Tyrosine, no gene assigned.
- 3,4-dihydroxyphenylacetaldehyde + H+ + NADPH -> NADP+ + 3,4-Dihydroxyphenylethanol in the cytosol. 3, 4-Dihydroxyphenylethanol:NADP+ Reductase (EC 1.1.1.2), encoded by akr1a1b. PMID 10797558.
- H2O + 5-S-glutathionyl-L-dopa <-> glutamate + 5-S-Cysteinylglycine Dopa in the extracellular. Gamma-Glutamyltransferase (EC 2.3.2.2), encoded by ggt5a or ggt5b. PMID 9195564.
- H2O + 5-S-Cysteinylglycine Dopa -> glycine + 5-S-cysteinyldopa in the extracellular. Cysteinylglycine Dipeptidase, no gene assigned. PMID 9195564.
- H2O + NAD+ + phenylacetaldehyde -> 2 H+ + NADH + phenylacetate in the mitochondria. HMR_4685 (EC 1.2.1.5, 1.2.1.39), encoded by aldh9a1b or aldh1a3 or aldh3b4 or aldh3a2b or LOC111226283 or aldh3b1. PMID 15230339.
- 2 H+ + NADPH + phenylacetate <-> H2O + NADP+ + phenylacetaldehyde in the mitochondria. HMR_4687 (EC 1.2.1.5), encoded by aldh9a1b or aldh1a3 or aldh3b4 or aldh3a2b or LOC111226283 or aldh3b1. PMID 17379813, 18621017.
- 2 H+ + H2O2 + 2 iodide -> 2 H2O + iodine in the cytosol. HMR_6988 (EC 1.11.1.8), encoded by tpo.
- 3-iodo-L-tyrosine + iodine -> 3,5-diiodo-L-tyrosine + H+ + iodide in the cytosol. HMR_8543 (EC 1.11.1.8), encoded by tpo.
- iodine + tyrosine -> 3-iodo-L-tyrosine + H+ + iodide in the cytosol. HMR_8544 (EC 1.11.1.8), encoded by tpo.
- 2 2-carboxy-2,3-dihydro-5,6-dihydroxyindole + O2 -> 2 H2O + 2 L-dopachrome in the cytosol. HMR_8533 (EC 1.14.18.1), encoded by tyr or LOC111217124.
- H+ + L-dopachrome -> CO2 + 5,6-dihydroxyindole in the cytosol. HMR_9733, no gene assigned.
- O2 + 2 5,6-dihydroxyindole -> 2 H2O + 2 indole-5,6-quinone in the cytosol. HMR_9734 (EC 1.14.18.1), encoded by tyr or LOC111217124.
- 5,6-dihydroxyindole-2-carboxylate + O2 + indole-5,6-quinone -> H2O + eumelanin in the cytosol. HMR_8540, no gene assigned.
- H+ + L-dopachrome + NADH <-> 2-carboxy-2,3-dihydro-5,6-dihydroxyindole + NAD+ in the cytosol. RE3198, no gene assigned. PMID 11744399.
- H+ + L-dopachrome -> CO2 + dopaminochrome in the cytosol. L-Dopachrome Decarboxylation, no gene assigned. PMID 23683503.
- 2,3-Dihydro-1H-Indole-5,6-Dione <-> dopaminochrome in the cytosol. 2, 3-Dihydro-1H-Indole-5, 6-Dione Tautomerization, no gene assigned.
- 2 dopaminochrome + O2 -> 2 H2O + 2 indole-5,6-quinone in the cytosol. Tyrosinase: 5, 6-Dihydroxyindole Oxygen Oxidoreductase (EC 1.14.18.1), encoded by tyr or LOC111217124. PMID 24548101.
- leukoaminochrome + O2 -> H2O2 + 2,3-Dihydro-1H-Indole-5,6-Dione in the cytosol. Leukoaminochrome Autoxidation, no gene assigned. PMID 22966478.
- H+ + NADPH + 2,3-Dihydro-1H-Indole-5,6-Dione -> leukoaminochrome + NADP+ in the cytosol. Dt-Diaphorase: NADP Quinone Oxireductase, encoded by LOC111218686. PMID 22966478.
- H+ + NADH + 2,3-Dihydro-1H-Indole-5,6-Dione -> leukoaminochrome + NAD+ in the cytosol. Dt-Diaphorase: NAD Quinone Oxireductase, encoded by LOC111218686. PMID 22966478.

Genes: hmgcl, ddc, aoc1, si:ch211-127i16.2, maoa, aoc2, aldh9a1b, aldh1a3, aldh3b4, aldh3a2b, LOC111226283, aldh3b1, aox6, tpo, LOC111227905, sult5a1, LOC111219889, LOC111220026, sult2st3, ENSSDUG00000013164, LOC111217366, LOC111217365, ENSSDUG00000013871, LOC111232378, adhfe1, LOC111225468, LOC111225464, LOC111225847, tyr, LOC111217124, th, tyrp1b, tyrp1, sts, LOC111228806, LOC111228807, ugt1a1, LOC111234956, LOC111219179, LOC111219188, ENSSDUG00000005340, LOC111219581, LOC111240200, ENSSDUG00000013624, LOC111217132, LOC111217152, ugt5g1, LOC111229591, LOC111236529, gstk1, epx, si:ch211-217a12.1, gpt, chpf2, chsy1, LOC111230915, csgalnact2, csgalnact1a, akr1a1b, ggt5a, ggt5b, LOC111218686

Subsystem: Tyrosine metabolism